IMP biosynthesis via salvage pathway in Stieleria neptunia

Class: Purine metabolism. Proteins placed by automatic annotation (unreviewed entries).

Sub-pathway: IMP from hypoxanthine
Step 1 of 1: hypoxanthine phosphoribosyltransferase (EC 2.4.2.8). Genes: hpt (Enr13x_36130, A0A518HSE0)
  GMP + diphosphate = guanine + 5-phospho-alpha-D-ribose 1-diphosphate [RHEA:25424]
  IMP + diphosphate = hypoxanthine + 5-phospho-alpha-D-ribose 1-diphosphate [RHEA:17973]
